Tricarboxylic acid cycle in Hylia prasina

Class: Carbohydrate metabolism. Proteins placed by automatic annotation (unreviewed entries).

Sub-pathway: (S)-malate from fumarate
Step 1 of 1: fumarate hydratase (EC 4.2.1.2). Genes: Fh (HYLPRA_R13888, A0A7K5W6G0)
  (S)-malate = fumarate + H2O [RHEA:12460]

Sub-pathway: isocitrate from oxaloacetate
Step 2 of 2: aconitate hydratase (EC 4.2.1.3). Genes: Aco2 (HYLPRA_R08411, A0A7K5W195)
  citrate = D-threo-isocitrate [RHEA:10336]

Sub-pathway: succinate from succinyl-CoA (ligase route)
Step 1 of 1: succinate--CoA ligase (ADP-forming) (EC 6.2.1.5). Genes: Sucla2 (HYLPRA_R06706, A0A7K5WN29)
  succinate + ATP + CoA = succinyl-CoA + ADP + phosphate [RHEA:17661]
Step 1 of 1: succinate--CoA ligase (GDP-forming) (EC 6.2.1.4). Genes: Suclg2 (HYLPRA_R04582, A0A7K5WG79)
  GTP + succinate + CoA = succinyl-CoA + GDP + phosphate [RHEA:22120]
